L-homocysteine biosynthesis in Bradyrhizobium daqingense

Class: Amino-acid biosynthesis. Proteins placed by automatic annotation (unreviewed entries).

Sub-pathway: L-homocysteine from S-adenosyl-L-homocysteine
Step 1 of 1: adenosylhomocysteinase (EC 3.13.2.1). Genes: ahcY (IQ17_00925, A0A562LQE2)
  S-adenosyl-L-homocysteine + H2O = L-homocysteine + adenosine [RHEA:21708]
